MapMan bin: Cell cycle organisation > organelle division > plastid division > peptidoglycan system > UDP-N-acetylmuramic acid pentapeptide formation > enzyme MurE
Species: Solanum lycopersicum
Database: MapMan bin assignment (PLAZA 5.0)
Identifier: 13.6.1.8.2.3
Parent bin: Cell cycle organisation > organelle division > plastid division > peptidoglycan system > UDP-N-acetylmuramic acid pentapeptide formation

Genes assigned to this bin (1):
- LOC101055537 (Hop-interacting protein THI138)
